PpGpp biosynthesis in Macrococcus lamae

Class: Purine metabolism. Proteins placed by automatic annotation (unreviewed entries).

Sub-pathway: ppGpp from GTP
Step 1 of 2: GTP diphosphokinase (EC 2.7.6.5). Genes: ERX29_00145 (A0A4R6BXV1)
  GTP + ATP = guanosine 3'-diphosphate 5'-triphosphate + AMP [RHEA:22088]

Not placed at a step:
Other members. Genes: ERX29_03705 (A0A4R6BW58)
